L-methionine biosynthesis via de novo pathway in Methanolobus tindarius DSM 2278

Class: Amino-acid biosynthesis. Proteins placed by automatic annotation (unreviewed entries).

Sub-pathway: L-homoserine from L-aspartate
Step 1 of 3: aspartate kinase (EC 2.7.2.4). Genes: MettiDRAFT_1024 (W9DVB5)
  L-aspartate + ATP = 4-phospho-L-aspartate + ADP [RHEA:23776]
Step 2 of 3: aspartate-semialdehyde dehydrogenase (EC 1.2.1.11). Genes: asd (MettiDRAFT_1278, W9DVY2)
  L-aspartate 4-semialdehyde + phosphate + NADP(+) = 4-phospho-L-aspartate + NADPH + H(+) [RHEA:24284]

Sub-pathway: O-acetyl-L-homoserine from L-homoserine
Step 1 of 1: homoserine O-acetyltransferase (EC 2.3.1.31). Genes: metXA (MettiDRAFT_2693, W9DR66)
  L-homoserine + acetyl-CoA = O-acetyl-L-homoserine + CoA [RHEA:13701]

Not placed at a step:
Other members. Genes: MettiDRAFT_2522 (W9DZD3)
